Organism: Streptomyces rubrolavendulae. Proteins placed by automatic annotation (unreviewed entries).

Member: cytochrome-c oxidase (EC 7.1.1.9). Genes: ctaD_1 (A4G23_00976, A0A1D8FYA0), ctaD_2 (A4G23_01339, A0A1D8FZA8), ctaD_3 (A4G23_04541, A0A1D8G8C1), ctaD_4 (A4G23_05251, A0A1D8GA71)
  4 Fe(II)-[cytochrome c] + O2 + 8 H(+)(in) = 4 Fe(III)-[cytochrome c] + 2 H2O + 4 H(+)(out) [RHEA:11436]

Pathway: oxidative phosphorylation (energy metabolism) in Streptomyces rubrolavendulae.
